Agmatine biosynthesis in Photorhabdus stackebrandtii

Class: Amine and polyamine biosynthesis. Proteins placed by automatic annotation (unreviewed entries).

Sub-pathway: agmatine from L-arginine
Step 1 of 1: arginine decarboxylase (EC 4.1.1.19). Genes: speA (C5470_10605, A0A7X5QM37)
  L-arginine + H(+) = agmatine + CO2 [RHEA:17641]
